Predicted complex CEP15-CEP89-PAWR-TOP1MT
Organism: Homo sapiens
Complex Portal accession: CPX-17055

Components:
1. TOP1MT (DNA topoisomerase I, mitochondrial, UniProt Q969P6)
2. PAWR (PRKC apoptosis WT1 regulator protein, UniProt Q96IZ0)
3. CEP89 (Centrosomal protein of 89 kDa, UniProt Q96ST8)
4. CEP15 (Centrosomal protein 15, UniProt Q9HBI5)

hu.MAP: huMAP3_09883.1
Evidence: machine learning method evidence used in automatic assertion (ECO:0008004)